Menaquinone biosynthesis in Bifidobacterium goeldii

Class: Quinol/quinone metabolism. Proteins placed by automatic annotation (unreviewed entries).

Sub-pathway: menaquinol from 1,4-dihydroxy-2-naphthoate
Step 1 of 2: 1,4-dihydroxy-2-naphthoate polyprenyltransferase (EC 2.5.1.74). Genes: menA (D2E25_1365, A0A430FIR5)
  an all-trans-polyprenyl diphosphate + 1,4-dihydroxy-2-naphthoate + H(+) = a 2-demethylmenaquinol + CO2 + diphosphate [RHEA:26478]
